Organism: Natronomonas salsuginis. Proteins placed by automatic annotation (unreviewed entries).

Other members. Genes: DM868_04125 (A0A4U5JFT2)

Pathway: protein glycosylation (protein modification) in Natronomonas salsuginis.
